# Cell division

Organism: Oryza sativa Japonica Group
Source: MapMan bin assignment (MapMan store resource 541)

Cell division > DNA replication (104):
- FEN1A (flap endonuclease 1-A-like)
- LOC107275673 (DNA replication licensing factor MCM4-like)
- LOC112936215 (uncharacterized LOC112936215)
- LOC4324139 (origin of replication complex subunit 4-like)
- LOC4324772 (uncharacterized LOC4324772)
- LOC4324832 (cell division control protein 6 homolog)
- LOC4325041 (DNA repair protein recA homolog 3, mitochondrial)
- LOC4325052 (DNA polymerase alpha catalytic subunit-like)
- LOC4325759 (protein OSB2, chloroplastic)
- LOC4326261 (DNA gyrase subunit B, chloroplastic/mitochondrial-like)
- LOC4326265 (Holliday junction resolvase MOC1, chloroplastic)
- LOC4326564 (single-stranded DNA-binding protein, mitochondrial)
- LOC4327080 (uncharacterized LOC4327080)
- LOC4327146 (mini-chromosome maintenance complex-binding protein)
- LOC4327215 (DNA replication complex GINS protein PSF2)
- LOC4327706 (replication protein A 14 kDa subunit-like)
- LOC4328365 (single-stranded DNA-binding protein WHY2, mitochondrial)
- LOC4328433 (uncharacterized protein C12B10.15c)
- LOC4329458 (DNA polymerase epsilon catalytic subunit A)
- LOC4330068 (replication protein A 32 kDa subunit B-like)
- LOC4330426 (DNA topoisomerase 2)
- LOC4330491 (ATP-dependent DNA helicase homolog RECG, chloroplastic)
- LOC4330807 (uncharacterized LOC4330807)
- LOC4330895 (replication factor C subunit 3-like)
- LOC4330901 (uncharacterized LOC4330901)
- LOC4330902 (replication protein A 70 kDa DNA-binding subunit A-like)
- LOC4331016 (DNA replication licensing factor MCM5-like)
- LOC4331062 (proliferating cell nuclear antigen-like)
- LOC4331151 (telomere-binding protein 1-like)
- LOC4331236 (replication protein A 32 kDa subunit A-like)
- LOC4331489 (DNA polymerase delta small subunit-like)
- LOC4331860 (origin of replication complex subunit 2-like)
- LOC4332052 (replication protein A 70 kDa DNA-binding subunit B-like)
- LOC4332131 (uncharacterized LOC4332131)
- LOC4332403 (telomere repeat-binding protein 5)
- LOC4332589 (BRCT domain-containing protein At4g02110)
- LOC4332917 (CST complex subunit STN1)
- LOC4333513 (protein OSB2, chloroplastic)
- LOC4333537 (DNA repair protein recA homolog 1, chloroplastic)
- LOC4334180 (origin of replication complex subunit 1-like)
- LOC4334389 (replication factor C subunit 5-like)
- LOC4334803 (DNA repair RAD52-like protein 2, chloroplastic)
- LOC4335111 (CDT1-like protein a, chloroplastic)
- LOC4336345 (DNA mismatch repair protein MSH1, mitochondrial)
- LOC4336704 (replication factor C subunit 4-like)
- LOC4336807 (DNA replication ATP-dependent helicase/nuclease JHS1)
- LOC4337150 (DNA polymerase I A, chloroplastic-like)
- LOC4337332 (uncharacterized LOC4337332)
- LOC4337594 (replication protein A 70 kDa DNA-binding subunit C-like)
- LOC4337776 (DNA replication complex GINS protein SLD5)
- LOC4337886 (DNA polymerase epsilon subunit B)
- LOC4338176 (DNA replication licensing factor MCM6-like)
- LOC4339038 (probable DNA helicase MCM8)
- LOC4339099 (DNA replication licensing factor MCM3-like)
- LOC4339275 (single-stranded DNA-binding protein, mitochondrial)
- LOC4340109 (single-stranded DNA-binding protein WHY1, chloroplastic)
- LOC4340150 (uncharacterized LOC4340150)
- LOC4340310 (uncharacterized LOC4340310)
- LOC4340349 (origin of replication complex subunit 1-like)
- LOC4340503 (probable DNA helicase MCM9)
- LOC4341808 (twinkle homolog protein, chloroplastic/mitochondrial)
- LOC4342990 (probable DNA primase large subunit)
- LOC4343985 (origin of replication complex subunit 6)
- LOC4344404 (uncharacterized LOC4344404)
- LOC4344685 (DNA topoisomerase 1 beta)
- LOC4344737 (uncharacterized LOC4344737)
- LOC4344789 (DNA polymerase I A, chloroplastic-like)
- LOC4344791 (DNA polymerase I B, mitochondrial-like)
- LOC4345149 (DNA replication complex GINS protein PSF3)
- LOC4346913 (CST complex subunit CTC1)
- LOC4347552 (DNA repair RAD52-like protein 2, chloroplastic)
- LOC4347604 (uncharacterized LOC4347604)
- LOC4347720 (uncharacterized LOC4347720)
- LOC4347894 (DNA polymerase II subunit B4)
- LOC4348571 (origin of replication complex subunit 3-like)
- LOC4348738 (uncharacterized LOC4348738)
- LOC4348965 (DNA ligase 1)
- LOC4348970 (CDT1-like protein b)
- LOC4349656 (uncharacterized LOC4349656)
- LOC4349811 (ribonuclease H2 subunit A)
- LOC4349851 (uncharacterized LOC4349851)
- LOC4349968 (DNA polymerase delta catalytic subunit-like)
- LOC4350329 (DNA repair protein recA homolog 3, mitochondrial)
- LOC4350526 (DNA replication licensing factor MCM2-like)
- LOC4350754 (replication factor C subunit 1-like)
- LOC4351377 (uncharacterized LOC4351377)
- LOC4351654 (replication factor C subunit 2-like)
- LOC4351872 (uncharacterized LOC4351872)
- LOC4352024 (telomerase reverse transcriptase-like)
- LOC4352514 (DNA replication licensing factor MCM7-like)
- LOC9266781 (replication protein A 32 kDa subunit C-like)
- LOC9266900 (uncharacterized LOC9266900)
- LOC9267160 (protein OSB1, mitochondrial)
- LOC9267485 (uncharacterized LOC9267485)
- LOC9268141 (uncharacterized LOC9268141)
- LOC9268604 (uncharacterized LOC9268604)
- LOC9270244 (DNA repair protein recA homolog 2, mitochondrial)
- LOC9271035 (uncharacterized LOC9271035)
- LOC9272616 (uncharacterized LOC9272616)
- LOC_Os01g08880
- LOC_Os01g65560
- LOC_Os04g39280
- LOC_Os07g49010
- LOC_Os08g36330

Cell division > cell cycle organisation (185):
LOC107275632 LOC107276447 LOC107277991 LOC107278120 LOC107278723 LOC112938241 LOC4324285 LOC4324288 LOC4324928 LOC4325020 LOC4325085 LOC4325108 LOC4325174 LOC4325274 LOC4325385 LOC4325450 LOC4326378 LOC4326397 LOC4326399 LOC4326608 LOC4326684 LOC4326914 LOC4327019 LOC4327312 LOC4327547
LOC4327806 LOC4328135 LOC4328150 LOC4328193 LOC4328207 LOC4328210 LOC4328224 LOC4328427 LOC4328593 LOC4329229 LOC4329577 LOC4329852 LOC4329899 LOC4329966 LOC4330004 LOC4330172 LOC4330199 LOC4330430 LOC4330674 LOC4330816 LOC4330866 LOC4330947 LOC4331332 LOC4331341 LOC4331348
LOC4331415 LOC4331448 LOC4331554 LOC4331610 LOC4331648 LOC4331985 LOC4332116 LOC4332326 LOC4332583 LOC4333230 LOC4333309 LOC4333422 LOC4333455 LOC4333706 LOC4333851 LOC4334040 LOC4334220 LOC4334610 LOC4334622 LOC4335012 LOC4335488 LOC4335536 LOC4335539 LOC4335540 LOC4335808
LOC4335959 LOC4336133 LOC4336204 LOC4336215 LOC4336224 LOC4336225 LOC4336297 LOC4336311 LOC4336556 LOC4336603 LOC4336670 LOC4336870 LOC4337822 LOC4338016 LOC4338177 LOC4338615 LOC4338674 LOC4338689 LOC4338711 LOC4339159 LOC4339185 LOC4339716 LOC4339720 LOC4340007 LOC4340499
LOC4340638 LOC4340934 LOC4341553 LOC4341735 LOC4341802 LOC4342121 LOC4342227 LOC4343342 LOC4343387 LOC4343569 LOC4343936 LOC4344170 LOC4344736 LOC4345123 LOC4345185 LOC4345404 LOC4345797 LOC4345844 LOC4345906 LOC4346016 LOC4346035 LOC4346176 LOC4346394 LOC4346480 LOC4346937
LOC4347313 LOC4347367 LOC4347778 LOC4348802 LOC4348872 LOC4349005 LOC4349289 LOC4349401 LOC4349405 LOC4349519 LOC4349625 LOC4349659 LOC4350648 LOC4350915 LOC4351349 LOC4351380 LOC4351555 LOC4352229 LOC4352280 LOC4352458 LOC4352576 LOC4352642 LOC4352668 LOC4352719 LOC4352845
LOC4352932 LOC9266406 LOC9266998 LOC9267070 LOC9267154 LOC9267410 LOC9268318 LOC9268645 LOC9268829 LOC9269307 LOC9269568 LOC9269856 LOC9270895 LOC9270983 LOC9271299 LOC9271521 LOC9271619 LOC9271995 LOC9272104 LOC9272445 LOC9272490 LOC9272548 LOC9272663 LOC_Os01g37030 LOC_Os01g37740
LOC_Os02g04050 LOC_Os02g08000 LOC_Os03g13370 LOC_Os03g25530 LOC_Os03g32140 LOC_Os03g43390 LOC_Os05g06280 LOC_Os08g41980 LOC_Os10g07420 LOC_Os12g13570

Cell division > meiotic recombination (75):
LOC4328050, LOC9269718, LOC4347617, LOC4337863, LOC4330127, LOC4325837, LOC4325393, LOC_Os08g44180, LOC4335705, LOC4347712, LOC_Os08g08030, LOC4336187, LOC4349559, LOC4328294, LOC9272231, LOC107277282, LOC9272035, LOC107277166, LOC4344588, LOC4334713, LOC4329686, LOC4335888, LOC4347514, LOC4335538, LOC4336167,
LOC4324913, LOC4351482, LOC4333910, LOC4337594, LOC4346619, LOC112936008, LOC4338221, LOC_Os12g42820, LOC4331236, LOC4346611, OsSPO11B, LOC4327706, LOC9271765, LOC4344420, LOC9270058, LOC4341524, LOC4331594, LOC4348951, LOC9266781, LOC4333586, LOC9272197, LOC4329993, LOC4349763, LOC4335680, SPO11-1,
LOC4340824, LOC4332052, LOC4352745, LOC4336010, LOC4329409, LOC4342516, LOC9267197, LOC_Os09g37930, LOC4337213, LOC4342019, LOC4337137, LOC_Os12g01540, LOC4342426, LOC4330068, LOC4328810, LOC4331321, LOC4340269, LOC9266513, LOC4324417, LOC4348581, LOC4339770, LOC4326847, LOC107275867, LOC4323853, LOC4330902

Cell division > cytokinesis (95):
KIN14H, LOC107275744, LOC107275908, LOC107276918, LOC107278684, LOC4323990, LOC4324023, LOC4324106, LOC4324146, LOC4324404, LOC4325472, LOC4326239, LOC4326314, LOC4326742, LOC4327302, LOC4327835, LOC4327874, LOC4328734, LOC4328956, LOC4329266, LOC4329290, LOC4329991, LOC4330055, LOC4330548, LOC4331094,
LOC4331138, LOC4331447, LOC4331733, LOC4331747, LOC4332475, LOC4332765, LOC4332858, LOC4333124, LOC4333628, LOC4333899, LOC4334319, LOC4334472, LOC4334494, LOC4335313, LOC4335583, LOC4336347, LOC4336994, LOC4337174, LOC4337349, LOC4337370, LOC4337408, LOC4337610, LOC4337821, LOC4338381, LOC4338755,
LOC4339382, LOC4339545, LOC4339549, LOC4339566, LOC4340001, LOC4340037, LOC4340126, LOC4340170, LOC4340849, LOC4341121, LOC4341364, LOC4341510, LOC4342193, LOC4342218, LOC4342374, LOC4342403, LOC4342638, LOC4342836, LOC4343837, LOC4344698, LOC4345595, LOC4346507, LOC4346842, LOC4346940, LOC4347929,
LOC4348601, LOC4348995, LOC4349023, LOC4349225, LOC4349436, LOC4349533, LOC4350788, LOC4351242, LOC4352122, LOC4352674, LOC4352733, LOC4352920, LOC9267986, LOC9269791, LOC9271780, LOC9272248, LOC_Os02g58360, LOC_Os02g58380, LOC_Os03g47760, LOC_Os03g64415

Cell division > plastid division (31):
LOC4323966 LOC4325561 LOC4326730 LOC4328038 LOC4328130 LOC4328331 LOC4328948 LOC4328996 LOC4329168 LOC4333567 LOC4336786 LOC4337316 LOC4338678 LOC4338932 LOC4339865 LOC4340927 LOC4341130 LOC4342296 LOC4342588 LOC4343584 LOC4344232 LOC4344370 LOC4346468 LOC4347814 LOC4349304
LOC4350611 LOC4351665 LOC4352263 LOC9270881 LOC_Os09g28480 VIPP1

Cell division > mitochondrion/peroxisome binary fission (19):
- LOC107276769 (mitochondrial Rho GTPase 1)
- LOC4325741 (mitochondrial fission 1 protein A)
- LOC4327743 (dynamin-related protein 3A)
- LOC4330529 (clustered mitochondria protein)
- LOC4331408 (peroxisomal membrane protein 11-1-like)
- LOC4332579 (peroxisomal membrane protein 11-3-like)
- LOC4333981 (uncharacterized LOC4333981)
- LOC4334534 (mitochondrial Rho GTPase 1)
- LOC4335633 (dynamin-related protein 3B)
- LOC4335794 (mitochondrial fission protein ELM1)
- LOC4336511 (peroxisomal membrane protein 11-4-like)
- LOC4338647 (mitochondrial fission 1 protein A)
- LOC4339973 (peroxisomal membrane protein 11-5-like)
- LOC9266461 (mitochondrial fission 1 protein A)
- LOC9267541 (peroxisomal membrane protein 11-2)
- LOC9270293 (mitochondrial fission protein ELM1)
- LOC_Os01g62570
- LOC_Os03g20060
- LOC_Os05g22660

Cell division > peroxisome de novo formation (3):
- LOC4330220 (peroxisome biogenesis protein 19-1)
- LOC4346691 (peroxisome biogenesis protein 3-1)
- LOC4328136 (peroxisome biogenesis protein 16)

Cell division > asymmetric cell division (16):
- LOC107276250 (transcription factor SPEECHLESS)
- LOC107277011 (serine/threonine-protein phosphatase BSL2 homolog)
- LOC107277492 (protein POLAR LOCALIZATION DURING ASYMMETRIC DIVISION AND REDISTRIBUTION)
- LOC112937412 (putative protein Brevis radix-like 5)
- LOC112939352 (protein POLAR LOCALIZATION DURING ASYMMETRIC DIVISION AND REDISTRIBUTION)
- LOC4330185 (serine/threonine-protein kinase D6PK)
- LOC4330435 (protein Brevis radix-like 2)
- LOC4331002 (protein POLAR LOCALIZATION DURING ASYMMETRIC DIVISION AND REDISTRIBUTION)
- LOC4336568 (serine/threonine-protein kinase D6PKL1)
- LOC4337785 (serine/threonine-protein phosphatase BSL1 homolog)
- LOC4341675 (protein POLAR LOCALIZATION DURING ASYMMETRIC DIVISION AND REDISTRIBUTION)
- LOC4345773 (protein Brevis radix-like 1)
- LOC4352808 (serine/threonine-protein phosphatase BSL2 homolog)
- LOC9266134 (protein Brevis radix-like 1)
- LOC9266896 (protein Brevis radix-like 4)
- LOC9268477 (transcription factor SPEECHLESS)

Cell division > endoreduplication (2):
- LOC_Os03g17610
- TOP6B (DNA topoisomerase 6 subunit B-like)

Identifier: 13
Child terms with annotated genes: Cell division > DNA replication (104); Cell division > cell cycle organisation (185); Cell division > meiotic recombination (75); Cell division > cytokinesis (95); Cell division > plastid division (31); Cell division > mitochondrion/peroxisome binary fission (19); Cell division > peroxisome de novo formation (3); Cell division > asymmetric cell division (16); Cell division > endoreduplication (2)
